Archaella in Candidatus Woesebacteria bacterium GW2011 GWF1 31 35

Genome GCA_001029755.1 (Other_Bacteria); 1 of 14 orthologous groups present.

- ArlK, Pre-archaellin peptidase ArlK/FlaK/PibD, includes N-terminal A24 peptidase domain (COG6082): UR17_C0001G0663 (AKM83446.1, 228 aa)
Not found in this genome: ArlA (COG1681), ArlJ (COG1955), ArlH (COG2874), ArlD (COG3351), ArlC (COG3352), ArlF (COG3353), ArlG (COG3354), AbfR1 (COG3355), ArnR (COG4742), ArlX (COG6090), CheF (COG2469), EarA (COG3373), TbsP (COG6084)
